Organism: Calamus simplicifolius
Source: MapMan bin assignment (PLAZA 5.0)

Genes assigned to this bin (3):
- CALSI_Maker00029977
- CALSI_Maker00029999
- CALSI_Maker00038078

MapMan bin: Cell wall organisation > hemicellulose > heteromannan > biosynthesis > mannan synthase activities > mannan synthase (CSLA)
Identifier: 21.2.3.1.1.1
Parent bin: Cell wall organisation > hemicellulose > heteromannan > biosynthesis > mannan synthase activities
